Threonine biosynthesis in Brenneria goodwinii FRB141

Genome GCF_002291445.1 (Gammaproteobacteria); 3 of 3 orthologous groups present.

- ThrB, Homoserine kinase (COG0083; EC 2.7.1.39): AWC36_RS22830 (WP_095835560.1, 309 aa)
- SrkA, Homoserine kinase (COG2334; EC 2.7.1.39): AWC36_RS07305 (WP_048638805.1, 349 aa), AWC36_RS10515 (WP_095834354.1, 366 aa), AWC36_RS14905 (WP_048636147.1, 330 aa), AWC36_RS18635 (WP_095835169.1, 328 aa)
- ThrC, Threonine synthase (COG0498; EC 4.2.3.1): AWC36_RS11005 (WP_048639489.1, 78 aa), AWC36_RS22835 (WP_048637425.1, 429 aa)
